L-lysine degradation via saccharopine pathway in Vibrio cincinnatiensis DSM 19608

Class: Amino-acid degradation. Proteins placed by automatic annotation (unreviewed entries).

Sub-pathway: glutaryl-CoA from L-lysine
Step 6 of 6: dihydrolipoyllysine-residue succinyltransferase (EC 2.3.1.61). Genes: SAMN02745782_00919 (A0A1T4MCE4)
  N(6)-[(R)-dihydrolipoyl]-L-lysyl-[protein] + succinyl-CoA = N(6)-[(R)-S(8)-succinyldihydrolipoyl]-L-lysyl-[protein] + CoA [RHEA:15213]
